Clusters of the STRING functional association network
Organism: Blastomyces parvus

Ether biosynthetic process, and Nitrogen utilization: GX51_07839 (Triacylglycerol lipase); GX51_06135 (AB hydrolase-1 domain-containing protein); GX51_06899 (Pyr_redox_2 domain-containing protein); GX51_02527 (Abhydrolase_3 domain-containing protein); GX51_01051 (Uncharacterized protein); GX51_00310 (Uncharacterized protein)
Nitrogen utilization, and Lipase, GDXG, putative serine active site: GX51_07136 (Uncharacterized protein); GX51_05496 (Abhydrolase_3 domain-containing protein); GX51_01304 (Uncharacterized protein); GX51_01291 (Abhydrolase_3 domain-containing protein); GX51_01121 (Abhydrolase_3 domain-containing protein)
Mixed, incl. Lipase, GDXG, putative serine active site, and Wax synthase: GX51_04075 (Abhydrolase_3 domain-containing protein); GX51_03702 (Abhydrolase_3 domain-containing protein); GX51_03107 (MBOAT_2 domain-containing protein); GX51_02306 (Abhydrolase_3 domain-containing protein); GX51_01872 (Uncharacterized protein)
Mixed, incl. The canonical retinoid cycle in rods (twilight vision), and Multifunctional anion exchangers: GX51_08218 (Uncharacterized protein); GX51_08191 (HNHc domain-containing protein); GX51_07414 (Uncharacterized protein); GX51_07367 (Uncharacterized protein); GX51_08273 (Uncharacterized protein); GX51_07981 (Uncharacterized protein); GX51_07971 (Uncharacterized protein); GX51_07639 (Uncharacterized protein); GX51_07652 (Uncharacterized protein); GX51_07440 (ANK_REP_REGION domain-containing protein); GX51_07212 (Uncharacterized protein); GX51_07278 (Uncharacterized protein); GX51_07067 (Uncharacterized protein); GX51_05390 (Uncharacterized protein); GX51_06497 (Zn(2)-C6 fungal-type domain-containing protein); GX51_06256 (Uncharacterized protein); GX51_05971 (Uncharacterized protein); GX51_03928 (Uncharacterized protein); GX51_03888 (Uncharacterized protein); GX51_05141 (APH domain-containing protein); GX51_05228 (Uncharacterized protein); GX51_04513 (Uncharacterized protein); GX51_04314 (Uncharacterized protein); GX51_04151 (Uncharacterized protein); GX51_03999 (Uncharacterized protein); GX51_03201 (Uncharacterized protein); GX51_03122 (Uncharacterized protein); GX51_03018 (NmrA domain-containing protein); GX51_03048 (Uncharacterized protein); GX51_02845 (Uncharacterized protein); GX51_02855 (Uncharacterized protein); GX51_02861 (Uncharacterized protein); GX51_02758 (FHA domain-containing protein); GX51_02583 (Uncharacterized protein); GX51_02380 (Uncharacterized protein); GX51_02470 (HNHc domain-containing protein); GX51_02121 (DUF1524 domain-containing protein); GX51_02148 (Solute carrier family 26 (Sodium-independent sulfate anion transporter); GX51_01977 (PNP_UDP_1 domain-containing protein); GX51_01781 (Uncharacterized protein); GX51_00142 (Uncharacterized protein); GX51_01659 (Uncharacterized protein); GX51_01253 (Uncharacterized protein); GX51_01296 (Neutral protease 2); GX51_01371 (Uncharacterized protein); GX51_00980 (Uncharacterized protein); GX51_00544 (ANK_REP_REGION domain-containing protein); GX51_00565 (STAS domain-containing protein); GX51_00667 (Uncharacterized protein); GX51_00597 (Uncharacterized protein); GX51_00553 (Phosphinothricin acetyltransferase); GX51_00504 (Uncharacterized protein); GX51_00253 (Uncharacterized protein)
Mostly uncharacterized, incl. Multifunctional anion exchangers, and HNH endonuclease: GX51_08191 (HNHc domain-containing protein); GX51_07414 (Uncharacterized protein); GX51_07367 (Uncharacterized protein); GX51_07981 (Uncharacterized protein); GX51_07639 (Uncharacterized protein); GX51_07652 (Uncharacterized protein); GX51_07212 (Uncharacterized protein); GX51_07278 (Uncharacterized protein); GX51_07067 (Uncharacterized protein); GX51_06497 (Zn(2)-C6 fungal-type domain-containing protein); GX51_06256 (Uncharacterized protein); GX51_05971 (Uncharacterized protein); GX51_05228 (Uncharacterized protein); GX51_04513 (Uncharacterized protein); GX51_04151 (Uncharacterized protein); GX51_03999 (Uncharacterized protein); GX51_03122 (Uncharacterized protein); GX51_03018 (NmrA domain-containing protein); GX51_03048 (Uncharacterized protein); GX51_02758 (FHA domain-containing protein); GX51_02583 (Uncharacterized protein); GX51_02380 (Uncharacterized protein); GX51_02470 (HNHc domain-containing protein); GX51_02121 (DUF1524 domain-containing protein); GX51_02148 (Solute carrier family 26 (Sodium-independent sulfate anion transporter); GX51_00142 (Uncharacterized protein); GX51_01253 (Uncharacterized protein); GX51_00544 (ANK_REP_REGION domain-containing protein); GX51_00565 (STAS domain-containing protein); GX51_00667 (Uncharacterized protein); GX51_00553 (Phosphinothricin acetyltransferase); GX51_00253 (Uncharacterized protein)
Mixed, incl. Multifunctional anion exchangers, and Ankyrin repeats: GX51_07414 (Uncharacterized protein); GX51_07367 (Uncharacterized protein); GX51_07981 (Uncharacterized protein); GX51_07639 (Uncharacterized protein); GX51_07652 (Uncharacterized protein); GX51_07212 (Uncharacterized protein); GX51_07278 (Uncharacterized protein); GX51_07067 (Uncharacterized protein); GX51_06497 (Zn(2)-C6 fungal-type domain-containing protein); GX51_06256 (Uncharacterized protein); GX51_05971 (Uncharacterized protein); GX51_05228 (Uncharacterized protein); GX51_04151 (Uncharacterized protein); GX51_03018 (NmrA domain-containing protein); GX51_03048 (Uncharacterized protein); GX51_02758 (FHA domain-containing protein); GX51_02583 (Uncharacterized protein); GX51_02121 (DUF1524 domain-containing protein); GX51_02148 (Solute carrier family 26 (Sodium-independent sulfate anion transporter); GX51_00142 (Uncharacterized protein); GX51_01253 (Uncharacterized protein); GX51_00544 (ANK_REP_REGION domain-containing protein); GX51_00565 (STAS domain-containing protein); GX51_00667 (Uncharacterized protein); GX51_00553 (Phosphinothricin acetyltransferase); GX51_00253 (Uncharacterized protein)
Telomerase RNA binding, and Sphingolipid de novo biosynthesis: GX51_08297 (Uncharacterized protein); GX51_07152 (MFS domain-containing protein); GX51_04686 (MFS domain-containing protein); GX51_04166 (MFS domain-containing protein); GX51_00529 (MFS domain-containing protein)
Mixed, incl. Sugar/inositol transporter, and Copper amine oxidase: GX51_08116 (Amine oxidase); GX51_07804 (MFS domain-containing protein); GX51_07216 (Uncharacterized protein); GX51_06888 (MFS transporter, SP family, solute carrier family 2 (Myo-inositol tran); GX51_06697 (MFS domain-containing protein); GX51_06661 (Amine oxidase); GX51_06630 (Zn(2)-C6 fungal-type domain-containing protein); GX51_06456 (Uncharacterized protein); GX51_06440 (MFS domain-containing protein); GX51_06431 (Protein kinase domain-containing protein); GX51_06306 (MFS domain-containing protein); GX51_06036 (DNA-directed RNA polymerase III subunit RPC2); GX51_05937 (Uncharacterized protein); GX51_05905 (MFS domain-containing protein); GX51_05630 (Uncharacterized protein); GX51_03990 (Uncharacterized protein); GX51_05488 (MFS domain-containing protein); GX51_05459 (Protein kinase domain-containing protein); GX51_05364 (Amine oxidase); GX51_04628 (ATPase synthesis protein 25, mitochondrial); GX51_04034 (MFS domain-containing protein); GX51_04005 (MFS domain-containing protein); GX51_03572 (Ribosomal protein L1); GX51_02925 (MFS domain-containing protein); GX51_02841 (Uncharacterized protein); GX51_00858 (MFS domain-containing protein); GX51_02177 (MFS domain-containing protein); GX51_00031 (MFS transporter, SP family, sugar:H+ symporter); GX51_01720 (Uncharacterized protein); GX51_01551 (Uncharacterized protein); GX51_00953 (MFS domain-containing protein); GX51_01071 (MFS domain-containing protein); GX51_01087 (Uncharacterized protein); GX51_00543 (Uncharacterized protein); GX51_00020 (Uncharacterized protein)
Mixed, incl. Sugar/inositol transporter, and Copper amine oxidase: GX51_08116 (Amine oxidase); GX51_07216 (Uncharacterized protein); GX51_06888 (MFS transporter, SP family, solute carrier family 2 (Myo-inositol tran); GX51_06697 (MFS domain-containing protein); GX51_06661 (Amine oxidase); GX51_06630 (Zn(2)-C6 fungal-type domain-containing protein); GX51_06456 (Uncharacterized protein); GX51_06440 (MFS domain-containing protein); GX51_06431 (Protein kinase domain-containing protein); GX51_06306 (MFS domain-containing protein); GX51_06036 (DNA-directed RNA polymerase III subunit RPC2); GX51_05905 (MFS domain-containing protein); GX51_05630 (Uncharacterized protein); GX51_03990 (Uncharacterized protein); GX51_05488 (MFS domain-containing protein); GX51_05364 (Amine oxidase); GX51_04628 (ATPase synthesis protein 25, mitochondrial); GX51_04034 (MFS domain-containing protein); GX51_04005 (MFS domain-containing protein); GX51_03572 (Ribosomal protein L1); GX51_02925 (MFS domain-containing protein); GX51_02841 (Uncharacterized protein); GX51_02177 (MFS domain-containing protein); GX51_00031 (MFS transporter, SP family, sugar:H+ symporter); GX51_01720 (Uncharacterized protein); GX51_01551 (Uncharacterized protein); GX51_00953 (MFS domain-containing protein); GX51_01071 (MFS domain-containing protein); GX51_00020 (Uncharacterized protein)
Sugar/inositol transporter, and Copper amine oxidase: GX51_08116 (Amine oxidase); GX51_06888 (MFS transporter, SP family, solute carrier family 2 (Myo-inositol tran); GX51_06697 (MFS domain-containing protein); GX51_06661 (Amine oxidase); GX51_06630 (Zn(2)-C6 fungal-type domain-containing protein); GX51_06431 (Protein kinase domain-containing protein); GX51_06306 (MFS domain-containing protein); GX51_06036 (DNA-directed RNA polymerase III subunit RPC2); GX51_05905 (MFS domain-containing protein); GX51_05630 (Uncharacterized protein); GX51_03990 (Uncharacterized protein); GX51_05488 (MFS domain-containing protein); GX51_05364 (Amine oxidase); GX51_04628 (ATPase synthesis protein 25, mitochondrial); GX51_04034 (MFS domain-containing protein); GX51_04005 (MFS domain-containing protein); GX51_03572 (Ribosomal protein L1); GX51_02925 (MFS domain-containing protein); GX51_02841 (Uncharacterized protein); GX51_00031 (MFS transporter, SP family, sugar:H+ symporter); GX51_01551 (Uncharacterized protein); GX51_00953 (MFS domain-containing protein); GX51_00020 (Uncharacterized protein)
Mostly uncharacterized, incl. Glycoside metabolic process, and SUR7/PalI family: GX51_07414 (Uncharacterized protein); GX51_07367 (Uncharacterized protein); GX51_07639 (Uncharacterized protein); GX51_07652 (Uncharacterized protein); GX51_07212 (Uncharacterized protein); GX51_07067 (Uncharacterized protein); GX51_06256 (Uncharacterized protein); GX51_05971 (Uncharacterized protein); GX51_05228 (Uncharacterized protein); GX51_04151 (Uncharacterized protein); GX51_02758 (FHA domain-containing protein); GX51_02583 (Uncharacterized protein); GX51_00142 (Uncharacterized protein); GX51_01253 (Uncharacterized protein); GX51_00553 (Phosphinothricin acetyltransferase)
Mixed, incl. Sugar/inositol transporter, and Copper amine oxidase, N2 domain: GX51_06888 (MFS transporter, SP family, solute carrier family 2 (Myo-inositol tran); GX51_06431 (Protein kinase domain-containing protein); GX51_06306 (MFS domain-containing protein); GX51_06036 (DNA-directed RNA polymerase III subunit RPC2); GX51_05905 (MFS domain-containing protein); GX51_05630 (Uncharacterized protein); GX51_03990 (Uncharacterized protein); GX51_05488 (MFS domain-containing protein); GX51_05364 (Amine oxidase); GX51_04628 (ATPase synthesis protein 25, mitochondrial); GX51_04034 (MFS domain-containing protein); GX51_04005 (MFS domain-containing protein); GX51_03572 (Ribosomal protein L1); GX51_02925 (MFS domain-containing protein); GX51_02841 (Uncharacterized protein); GX51_00031 (MFS transporter, SP family, sugar:H+ symporter); GX51_01551 (Uncharacterized protein); GX51_00020 (Uncharacterized protein)
Mixed, incl. Sugar/inositol transporter, and Copper amine oxidase, N2 domain: GX51_06888 (MFS transporter, SP family, solute carrier family 2 (Myo-inositol tran); GX51_06306 (MFS domain-containing protein); GX51_06036 (DNA-directed RNA polymerase III subunit RPC2); GX51_05905 (MFS domain-containing protein); GX51_05630 (Uncharacterized protein); GX51_03990 (Uncharacterized protein); GX51_05364 (Amine oxidase); GX51_04628 (ATPase synthesis protein 25, mitochondrial); GX51_03572 (Ribosomal protein L1); GX51_02925 (MFS domain-containing protein); GX51_02841 (Uncharacterized protein); GX51_01551 (Uncharacterized protein); GX51_00020 (Uncharacterized protein)
Mixed, incl. Ribosomal protein L26/L24, KOW domain, and Ribosomal protein L1-like: GX51_05630 (Uncharacterized protein); GX51_03990 (Uncharacterized protein); GX51_04628 (ATPase synthesis protein 25, mitochondrial); GX51_03572 (Ribosomal protein L1); GX51_02841 (Uncharacterized protein); GX51_01551 (Uncharacterized protein); GX51_00020 (Uncharacterized protein)
Mixed, incl. Multifunctional anion exchangers, and Acetyltransferase (GNAT) family: GX51_07414 (Uncharacterized protein); GX51_07639 (Uncharacterized protein); GX51_07212 (Uncharacterized protein); GX51_06256 (Uncharacterized protein); GX51_05971 (Uncharacterized protein); GX51_02758 (FHA domain-containing protein); GX51_00553 (Phosphinothricin acetyltransferase)
Fungal trichothecene efflux pump (TRI12), and Sphingolipid de novo biosynthesis: GX51_07207 (MFS domain-containing protein); GX51_07122 (MFS domain-containing protein); GX51_06605 (MFS domain-containing protein); GX51_05317 (MFS domain-containing protein); GX51_01648 (MFS domain-containing protein); GX51_00887 (MFS domain-containing protein)
Mixed, incl. Chitin binding, and Dienelactone hydrolase: GX51_07623 (Chitinase); GX51_06995 (Chitinase); GX51_08073 (DUF2183 domain-containing protein); GX51_07993 (Beta-N-acetylhexosaminidase); GX51_07773 (Uncharacterized protein); GX51_07445 (Chitinase); GX51_07374 (Hexosaminidase); GX51_06877 (JmjC domain-containing protein); GX51_06897 (Chitinase); GX51_06879 (Uncharacterized protein); GX51_06844 (Beta-hexosaminidase); GX51_06737 (Cellular nucleic acid-binding protein); GX51_06589 (Uncharacterized protein); GX51_06593 (zf-Mss51 domain-containing protein); GX51_06417 (LysM domain-containing protein); GX51_06416 (Uncharacterized protein); GX51_06266 (Beta-hexosaminidase); GX51_06216 (DLH domain-containing protein); GX51_06095 (Uncharacterized protein); GX51_06004 (HIG1 domain-containing protein); GX51_05884 (Glyco_18 domain-containing protein); GX51_05811 (Coiled-coil_56 domain-containing protein); GX51_05102 (Esterase/lipase); GX51_05143 (EF-hand domain-containing protein); GX51_04858 (Ubiquinol-cytochrome c reductase subunit 6); GX51_04859 (Uncharacterized protein); GX51_04764 (Lipase_GDSL domain-containing protein); GX51_04315 (Uncharacterized protein); GX51_04175 (Chitinase); GX51_03684 (RING-type domain-containing protein); GX51_03788 (Uncharacterized protein); GX51_03645 (Uncharacterized protein); GX51_01848 (Uncharacterized protein); GX51_03274 (Uncharacterized protein); GX51_03146 (Uncharacterized protein); GX51_03304 (Uncharacterized protein); GX51_03019 (Esterase/lipase); GX51_02706 (Mechanosensitive ion channel protein); GX51_02367 (Uncharacterized protein); GX51_01964 (DNA repair and recombination protein RAD54B); GX51_01790 (Glyco_18 domain-containing protein); GX51_01793 (DLH domain-containing protein); GX51_01505 (Uncharacterized protein); GX51_01145 (Uncharacterized protein); GX51_00100 (Respiratory supercomplex factor 1, mitochondrial)
Mixed, incl. Chitin binding, and Beta-hexosaminidase: GX51_07623 (Chitinase); GX51_06995 (Chitinase); GX51_07993 (Beta-N-acetylhexosaminidase); GX51_07773 (Uncharacterized protein); GX51_07445 (Chitinase); GX51_07374 (Hexosaminidase); GX51_06877 (JmjC domain-containing protein); GX51_06897 (Chitinase); GX51_06879 (Uncharacterized protein); GX51_06844 (Beta-hexosaminidase); GX51_06737 (Cellular nucleic acid-binding protein); GX51_06589 (Uncharacterized protein); GX51_06593 (zf-Mss51 domain-containing protein); GX51_06417 (LysM domain-containing protein); GX51_06416 (Uncharacterized protein); GX51_06266 (Beta-hexosaminidase); GX51_06004 (HIG1 domain-containing protein); GX51_05884 (Glyco_18 domain-containing protein); GX51_05811 (Coiled-coil_56 domain-containing protein); GX51_04858 (Ubiquinol-cytochrome c reductase subunit 6); GX51_04859 (Uncharacterized protein); GX51_04315 (Uncharacterized protein); GX51_04175 (Chitinase); GX51_03788 (Uncharacterized protein); GX51_03645 (Uncharacterized protein); GX51_01848 (Uncharacterized protein); GX51_03274 (Uncharacterized protein); GX51_03146 (Uncharacterized protein); GX51_01964 (DNA repair and recombination protein RAD54B); GX51_01790 (Glyco_18 domain-containing protein); GX51_01505 (Uncharacterized protein); GX51_01145 (Uncharacterized protein); GX51_00100 (Respiratory supercomplex factor 1, mitochondrial)
Mixed, incl. Chitin binding, and Beta-hexosaminidase: GX51_07623 (Chitinase); GX51_06995 (Chitinase); GX51_07993 (Beta-N-acetylhexosaminidase); GX51_07773 (Uncharacterized protein); GX51_07445 (Chitinase); GX51_07374 (Hexosaminidase); GX51_06877 (JmjC domain-containing protein); GX51_06897 (Chitinase); GX51_06844 (Beta-hexosaminidase); GX51_06589 (Uncharacterized protein); GX51_06417 (LysM domain-containing protein); GX51_06416 (Uncharacterized protein); GX51_06266 (Beta-hexosaminidase); GX51_06004 (HIG1 domain-containing protein); GX51_05884 (Glyco_18 domain-containing protein); GX51_04858 (Ubiquinol-cytochrome c reductase subunit 6); GX51_04859 (Uncharacterized protein); GX51_04315 (Uncharacterized protein); GX51_04175 (Chitinase); GX51_03788 (Uncharacterized protein); GX51_03645 (Uncharacterized protein); GX51_03274 (Uncharacterized protein); GX51_03146 (Uncharacterized protein); GX51_01964 (DNA repair and recombination protein RAD54B); GX51_01790 (Glyco_18 domain-containing protein); GX51_01505 (Uncharacterized protein); GX51_01145 (Uncharacterized protein); GX51_00100 (Respiratory supercomplex factor 1, mitochondrial)
Mixed, incl. Chitin binding, and Beta-hexosaminidase: GX51_07623 (Chitinase); GX51_06995 (Chitinase); GX51_07993 (Beta-N-acetylhexosaminidase); GX51_07773 (Uncharacterized protein); GX51_07445 (Chitinase); GX51_07374 (Hexosaminidase); GX51_06877 (JmjC domain-containing protein); GX51_06897 (Chitinase); GX51_06844 (Beta-hexosaminidase); GX51_06266 (Beta-hexosaminidase); GX51_06004 (HIG1 domain-containing protein); GX51_05884 (Glyco_18 domain-containing protein); GX51_04858 (Ubiquinol-cytochrome c reductase subunit 6); GX51_04859 (Uncharacterized protein); GX51_04315 (Uncharacterized protein); GX51_04175 (Chitinase); GX51_03788 (Uncharacterized protein); GX51_03645 (Uncharacterized protein); GX51_03274 (Uncharacterized protein); GX51_03146 (Uncharacterized protein); GX51_01505 (Uncharacterized protein); GX51_00100 (Respiratory supercomplex factor 1, mitochondrial)
Mixed, incl. Hypoxia induced protein, domain, and LysM domain: GX51_07773 (Uncharacterized protein); GX51_06877 (JmjC domain-containing protein); GX51_06004 (HIG1 domain-containing protein); GX51_04858 (Ubiquinol-cytochrome c reductase subunit 6); GX51_04859 (Uncharacterized protein); GX51_04175 (Chitinase); GX51_03788 (Uncharacterized protein); GX51_03645 (Uncharacterized protein); GX51_03274 (Uncharacterized protein); GX51_03146 (Uncharacterized protein); GX51_00100 (Respiratory supercomplex factor 1, mitochondrial)
Chromatin DNA binding, and LysM domain: GX51_07773 (Uncharacterized protein); GX51_04858 (Ubiquinol-cytochrome c reductase subunit 6); GX51_04859 (Uncharacterized protein); GX51_03788 (Uncharacterized protein); GX51_03274 (Uncharacterized protein)
Chitinase activity: GX51_07623 (Chitinase); GX51_06995 (Chitinase); GX51_07374 (Hexosaminidase); GX51_06897 (Chitinase); GX51_05884 (Glyco_18 domain-containing protein)
Intramembrane lipid transporter activity, and Cytochrome oxidase complex assembly protein 1: GX51_06879 (Uncharacterized protein); GX51_06737 (Cellular nucleic acid-binding protein); GX51_06593 (zf-Mss51 domain-containing protein); GX51_05811 (Coiled-coil_56 domain-containing protein); GX51_01848 (Uncharacterized protein)
Dienelactone hydrolase, and Zinc finger, RING-type, eukaryotic: GX51_08073 (DUF2183 domain-containing protein); GX51_05102 (Esterase/lipase); GX51_03684 (RING-type domain-containing protein); GX51_03304 (Uncharacterized protein); GX51_03019 (Esterase/lipase); GX51_01793 (DLH domain-containing protein)
SNAP receptor activity, and Retrograde transport at the Trans-Golgi-Network: GX51_08250 (Blocked early in transport 1); GX51_07760 (Blocked early in transport 1); GX51_06293 (WD_REPEATS_REGION domain-containing protein); GX51_07362 (Protein transport protein BOS1); GX51_07090 (RIC1 domain-containing protein); GX51_07063 (V-SNARE coiled-coil homology domain-containing protein); GX51_06778 (Uncharacterized protein); GX51_06707 (Vesicle transport through interaction with t-SNAREs 1); GX51_06731 (Uncharacterized protein); GX51_06385 (Uncharacterized protein); GX51_06146 (Uncharacterized protein); GX51_04570 (Golgi SNAP receptor complex member 1); GX51_06143 (Uncharacterized protein); GX51_05998 (TMF_TATA_bd domain-containing protein); GX51_05848 (Uncharacterized protein); GX51_04229 (Uncharacterized protein); GX51_05665 (Vesicle transporter SEC22); GX51_05673 (Uncharacterized protein); GX51_05595 (Cog4 domain-containing protein); GX51_05415 (t-SNARE coiled-coil homology domain-containing protein); GX51_05187 (Syntaxin-binding protein 1); GX51_04383 (Uncharacterized protein); GX51_04384 (Uncharacterized protein); GX51_04148 (Uncharacterized protein); GX51_03929 (Syntaxin 5); GX51_03875 (Uncharacterized protein); GX51_03897 (Vesicle-fusing ATPase); GX51_03633 (Syntaxin 16); GX51_03571 (COG2 domain-containing protein); GX51_03538 (Conserved oligomeric Golgi complex subunit 6); GX51_03170 (Uncharacterized protein); GX51_03120 (Alpha-soluble NSF attachment protein); GX51_03087 (GRASP55_65 domain-containing protein); GX51_02732 (Uncharacterized protein); GX51_02377 (Syntaxin 1B/2/3); GX51_02141 (Vps53_N domain-containing protein); GX51_00531 (Vps54 domain-containing protein); GX51_02041 (Syntaxin 8); GX51_01714 (Centromere/kinetochore protein ZW10); GX51_01749 (Vesicle-associated membrane protein 4); GX51_01591 (Syntaxin 7); GX51_00406 (Vesicle-associated membrane protein 7); GX51_00759 (Synaptosomal-associated protein, 23kDa); GX51_00275 (Uncharacterized protein)
SNAP receptor activity, and Syntaxin binding: GX51_08250 (Blocked early in transport 1); GX51_07760 (Blocked early in transport 1); GX51_06293 (WD_REPEATS_REGION domain-containing protein); GX51_07362 (Protein transport protein BOS1); GX51_07063 (V-SNARE coiled-coil homology domain-containing protein); GX51_06707 (Vesicle transport through interaction with t-SNAREs 1); GX51_06731 (Uncharacterized protein); GX51_06146 (Uncharacterized protein); GX51_04570 (Golgi SNAP receptor complex member 1); GX51_05848 (Uncharacterized protein); GX51_05665 (Vesicle transporter SEC22); GX51_05415 (t-SNARE coiled-coil homology domain-containing protein); GX51_05187 (Syntaxin-binding protein 1); GX51_03929 (Syntaxin 5); GX51_03875 (Uncharacterized protein); GX51_03897 (Vesicle-fusing ATPase); GX51_03633 (Syntaxin 16); GX51_03170 (Uncharacterized protein); GX51_03120 (Alpha-soluble NSF attachment protein); GX51_03087 (GRASP55_65 domain-containing protein); GX51_02377 (Syntaxin 1B/2/3); GX51_02041 (Syntaxin 8); GX51_01714 (Centromere/kinetochore protein ZW10); GX51_01749 (Vesicle-associated membrane protein 4); GX51_01591 (Syntaxin 7); GX51_00406 (Vesicle-associated membrane protein 7); GX51_00759 (Synaptosomal-associated protein, 23kDa); GX51_00275 (Uncharacterized protein)
SNAP receptor activity, and Syntaxin binding: GX51_08250 (Blocked early in transport 1); GX51_07760 (Blocked early in transport 1); GX51_06293 (WD_REPEATS_REGION domain-containing protein); GX51_07362 (Protein transport protein BOS1); GX51_07063 (V-SNARE coiled-coil homology domain-containing protein); GX51_06707 (Vesicle transport through interaction with t-SNAREs 1); GX51_06731 (Uncharacterized protein); GX51_04570 (Golgi SNAP receptor complex member 1); GX51_05848 (Uncharacterized protein); GX51_05665 (Vesicle transporter SEC22); GX51_05415 (t-SNARE coiled-coil homology domain-containing protein); GX51_05187 (Syntaxin-binding protein 1); GX51_03929 (Syntaxin 5); GX51_03875 (Uncharacterized protein); GX51_03897 (Vesicle-fusing ATPase); GX51_03633 (Syntaxin 16); GX51_03120 (Alpha-soluble NSF attachment protein); GX51_03087 (GRASP55_65 domain-containing protein); GX51_02377 (Syntaxin 1B/2/3); GX51_01749 (Vesicle-associated membrane protein 4); GX51_01591 (Syntaxin 7); GX51_00406 (Vesicle-associated membrane protein 7); GX51_00759 (Synaptosomal-associated protein, 23kDa)
